# Carbohydrate metabolism > sucrose metabolism > biosynthesis > cytosolic fructose-1,6-bisphosphatase

Organism: Calamus simplicifolius
Source: MapMan bin assignment (PLAZA 5.0)

Genes assigned to this bin (3):
- CALSI_Maker00049672
- CALSI_Maker00036995
- CALSI_Maker00020829

Identifier: 3.1.2.3
Parent bin: Carbohydrate metabolism > sucrose metabolism > biosynthesis
